L-alanine degradation via dehydrogenase pathway in Glaciihabitans tibetensis

Class: Amino-acid degradation. Proteins placed by automatic annotation (unreviewed entries).

Sub-pathway: NH(3) and pyruvate from L-alanine
Step 1 of 1: alanine dehydrogenase (EC 1.4.1.1). Genes: B0I08_107175 (A0A2T0VAQ1)
  L-alanine + NAD(+) + H2O = pyruvate + NH4(+) + NADH + H(+) [RHEA:18405]
